A KEGG organism pathway
Organism: Amyelois transitella (navel orangeworm) (Eukaryotes > Animals > Insects > Lepidoptera)
The steps and any description are KEGG's general ones. This genome's genes are matched to them by orthology.
Only part of this genome's gene assignments is listed here.

[Reaction sequence 1]
Step 1: Tetrahydrofolate <=> 5,10-Methylenetetrahydrofolate. 5,10-Methylenetetrahydrofolate + Glycine + H2O <=> Tetrahydrofolate + L-Serine (R00945, EC 2.1.2.1). Catalysed by glycine hydroxymethyltransferase: Shmt (106142679).
Step 2: 5,10-Methylenetetrahydrofolate <=> 5,10-Methenyltetrahydrofolate. 5,10-Methylenetetrahydrofolate + NADP+ <=> 5,10-Methenyltetrahydrofolate + NADPH (R01220, EC 1.5.1.5). Catalysed by methylenetetrahydrofolate dehydrogenase (NADP+) / methenyltetrahydrofolate cyclohydrolase / formyltetrahydrofolate synthetase: pug (106129539). Alternatively: 5,10-Methylenetetrahydrofolate + NAD+ <=> 5,10-Methenyltetrahydrofolate + NADH (R01218, EC 1.5.1.15). Catalysed by methylenetetrahydrofolate dehydrogenase(NAD+) / 5,10-methenyltetrahydrofolate cyclohydrolase: Nmdmc (106143324).
Step 3: 5,10-Methenyltetrahydrofolate <=> 10-Formyltetrahydrofolate. 5,10-Methenyltetrahydrofolate + H2O <=> 10-Formyltetrahydrofolate + H+ (R01655, EC 3.5.4.9). Catalysed by methylenetetrahydrofolate dehydrogenase (NADP+) / methenyltetrahydrofolate cyclohydrolase / formyltetrahydrofolate synthetase: pug; methylenetetrahydrofolate dehydrogenase(NAD+) / 5,10-methenyltetrahydrofolate cyclohydrolase: Nmdmc.
Step 4: 10-Formyltetrahydrofolate <=> Tetrahydrofolate. Tetrahydrofolate + Formate + ATP <=> ADP + Orthophosphate + 10-Formyltetrahydrofolate (R00943, EC 6.3.4.3). Catalysed by methylenetetrahydrofolate dehydrogenase (NADP+) / methenyltetrahydrofolate cyclohydrolase / formyltetrahydrofolate synthetase: pug.

[Reaction sequence 2]
Step 1: L-Methionine => S-Adenosyl-L-methionine. Orthophosphate + Diphosphate + S-Adenosyl-L-methionine <=> ATP + L-Methionine + H2O (R00177, EC 2.5.1.6). Catalysed by S-adenosylmethionine synthetase: Sam-S (106134703).
Step 2: S-Adenosyl-L-methionine => S-Adenosyl-L-homocysteine. S-Adenosyl-L-methionine + DNA cytosine <=> S-Adenosyl-L-homocysteine + 5-Methylcytosine in DNA (R04858, EC 2.1.1.37). Catalysed by DNA (cytosine-5)-methyltransferase 1: Dnmt1 (106132104).
Step 3: S-Adenosyl-L-homocysteine => L-Homocysteine. S-Adenosyl-L-homocysteine + H2O <=> Adenosine + L-Homocysteine (R00192, EC 3.13.2.1). Catalysed by adenosylhomocysteinase: 106138572.
Step 4: L-Serine + L-Homocysteine => L-Cystathionine. L-Serine + L-Homocysteine <=> L-Cystathionine + H2O (R01290, EC 4.2.1.22). Catalysed by cystathionine beta-synthase: 106129669.

[Further reactions]
Sarcosine => Glycine. Sarcosine + Tetrahydrofolate + Electron-transferring flavoprotein <=> Glycine + 5,10-Methylenetetrahydrofolate + Reduced electron-transferring flavoprotein (R00611, EC 1.5.8.3). Catalysed by sarcosine dehydrogenase: Sardh (106129444).
L-Cystathionine => L-Cysteine. L-Cystathionine + H2O <=> L-Cysteine + Ammonia + 2-Oxobutanoate (R01001, EC 4.4.1.1). Catalysed by cystathionine gamma-lyase: Cth (106140153).
Betaine aldehyde => Betaine. Betaine aldehyde + NAD+ + H2O <=> Betaine + NADH + 2 H+ (R02565, EC 1.2.1.8). Catalysed by aldehyde dehydrogenase family 7 member A1: Aldh7A1 (106138956).
Betaine aldehyde => Betaine. Betaine aldehyde + NADP+ + H2O <=> Betaine + NADPH + 2 H+ (R02566, EC 1.2.1.8). Catalysed by aldehyde dehydrogenase family 7 member A1: Aldh7A1.
Tetrahydrofolate <=> 5,10-Methylenetetrahydrofolate. [Protein]-S8-aminomethyldihydrolipoyllysine + Tetrahydrofolate <=> Dihydrolipoylprotein + 5,10-Methylenetetrahydrofolate + Ammonia (R04125, EC 2.1.2.10). Catalysed by glycine cleavage system T protein (aminomethyltransferase): 106131636.
5,10-Methylenetetrahydrofolate <=> Dihydrofolate. dUMP + 5,10-Methylenetetrahydrofolate <=> Dihydrofolate + dTMP (R02101, EC 2.1.1.45). Catalysed by thymidylate synthase: Tyms (106131241).
Dihydrofolate <=> Tetrahydrofolate. Tetrahydrofolate + NAD+ <=> Dihydrofolate + NADH + H+ (R00936, EC 1.5.1.3). Catalysed by dihydrofolate reductase: Dhfr (106135624).
Dihydrofolate <=> Tetrahydrofolate. Tetrahydrofolate + NADP+ <=> Dihydrofolate + NADPH + H+ (R00939, EC 1.5.1.3). Catalysed by dihydrofolate reductase: Dhfr.
5,10-Methenyltetrahydrofolate => Folinic acid. Folinic acid <=> 5,10-Methenyltetrahydrofolate + H2O (R02300, EC 2.1.2.10). Catalysed by glycine cleavage system T protein (aminomethyltransferase): 106131636.
5,10-Methenyltetrahydrofolate => Tetrahydrofolate. 5'-Phosphoribosylglycinamide + 5,10-Methenyltetrahydrofolate + H2O <=> 5'-Phosphoribosyl-N-formylglycinamide + Tetrahydrofolate (R04326, EC 2.1.2.2). Catalysed by phosphoribosylamine--glycine ligase / phosphoribosylglycinamide formyltransferase / phosphoribosylformylglycinamidine cyclo-ligase: Gart (106137178).
10-Formyltetrahydrofolate => Tetrahydrofolate. 10-Formyltetrahydrofolate + NADP+ + H2O <=> Tetrahydrofolate + CO2 + NADPH + H+ (R00941, EC 1.5.1.6). Catalysed by formyltetrahydrofolate dehydrogenase: 106134214.
10-Formyltetrahydrofolate <=> Tetrahydrofolate. 10-Formyltetrahydrofolate + 5'-Phosphoribosylglycinamide <=> Tetrahydrofolate + 5'-Phosphoribosyl-N-formylglycinamide (R04325, EC 2.1.2.2). Catalysed by phosphoribosylamine--glycine ligase / phosphoribosylglycinamide formyltransferase / phosphoribosylformylglycinamidine cyclo-ligase: Gart.
10-Formyltetrahydrofolate <=> Tetrahydrofolate. 10-Formyltetrahydrofolate + 1-(5'-Phosphoribosyl)-5-amino-4-imidazolecarboxamide <=> Tetrahydrofolate + 1-(5'-Phosphoribosyl)-5-formamido-4-imidazolecarboxamide (R04560, EC 2.1.2.3). Catalysed by phosphoribosylaminoimidazolecarboxamide formyltransferase / IMP cyclohydrolase: 106142881.
Glycine + S-Adenosyl-L-methionine => Sarcosine + S-Adenosyl-L-homocysteine. S-Adenosyl-L-methionine + Glycine <=> S-Adenosyl-L-homocysteine + Sarcosine (R00367, EC 2.1.1.20). Catalysed by glycine N-methyltransferase: 106139443.
Folate => Tetrahydrofolate. Tetrahydrofolate + 2 NAD+ <=> Folate + 2 NADH + 2 H+ (R00937, EC 1.5.1.3). Catalysed by dihydrofolate reductase: Dhfr.
Folate => Tetrahydrofolate. Tetrahydrofolate + 2 NADP+ <=> Folate + 2 NADPH + 2 H+ (R00940, EC 1.5.1.3). Catalysed by dihydrofolate reductase: Dhfr.
Folate <=> Dihydrofolate. Dihydrofolate + NAD+ <=> Folate + NADH + H+ (R02235, EC 1.5.1.3). Catalysed by dihydrofolate reductase: Dhfr.
Folate <=> Dihydrofolate. Dihydrofolate + NADP+ <=> Folate + NADPH + H+ (R02236, EC 1.5.1.3). Catalysed by dihydrofolate reductase: Dhfr.

[Other genes on the map]
106132422: glycine cleavage system P protein (glycine dehydrogenase) [K00281; EC 1.4.4.2]
DLDH (106133271): dihydrolipoyl dehydrogenase [K00382; EC 1.8.1.4]

This pathway is One carbon pool by folate - Amyelois transitella (navel orangeworm).
KEGG pathway atra00670
Class: Metabolism > Metabolism of cofactors and vitamins

[Modules complete in this genome]
Methionine degradation (M00035)
C1-unit interconversion, eukaryotes (M00141)
Cysteine biosynthesis, homocysteine + serine => cysteine (M00338)
Glycine cleavage system (M00621)
